A KEGG organism pathway
Organism: Magnolia sinica (Eukaryotes > Plants > other Core angiosperms > Magnolia family)
Genes are placed on KEGG's reference pathway by orthology. The organism may not use every step.

Reaction sequence 1
Step 1: D-Glyceraldehyde 3-phosphate + Pyruvate <=> 1-Deoxy-D-xylulose 5-phosphate. Pyruvate + D-Glyceraldehyde 3-phosphate <=> 1-Deoxy-D-xylulose 5-phosphate + CO2 (R05636, EC 2.2.1.7). Catalysed by 1-deoxy-D-xylulose-5-phosphate synthase: 131255716, 131256794, 131229347, 131230706, 131217131, 131217132, 131217133.
Step 2: 1-Deoxy-D-xylulose 5-phosphate => 2-C-Methyl-D-erythritol 4-phosphate. 2-C-Methyl-D-erythritol 4-phosphate + NADP+ <=> 1-Deoxy-D-xylulose 5-phosphate + NADPH + H+ (R05688, EC 1.1.1.267). Catalysed by 1-deoxy-D-xylulose-5-phosphate reductoisomerase: 131237718, 131234812.
Step 3: 2-C-Methyl-D-erythritol 4-phosphate => 4-(Cytidine 5'-diphospho)-2-C-methyl-D-erythritol. 2-C-Methyl-D-erythritol 4-phosphate + CTP <=> 4-(Cytidine 5'-diphospho)-2-C-methyl-D-erythritol + Diphosphate (R05633, EC 2.7.7.60). Catalysed by 2-C-methyl-D-erythritol 4-phosphate cytidylyltransferase: 131242710.
Step 4: 4-(Cytidine 5'-diphospho)-2-C-methyl-D-erythritol => 2-Phospho-4-(cytidine 5'-diphospho)-2-C-methyl-D-erythritol. 4-(Cytidine 5'-diphospho)-2-C-methyl-D-erythritol + ATP <=> 2-Phospho-4-(cytidine 5'-diphospho)-2-C-methyl-D-erythritol + ADP (R05634, EC 2.7.1.148). Catalysed by 4-diphosphocytidyl-2-C-methyl-D-erythritol kinase: 131236332, 131227297.
Step 5: 2-Phospho-4-(cytidine 5'-diphospho)-2-C-methyl-D-erythritol => 2-C-Methyl-D-erythritol 2,4-cyclodiphosphate. 2-Phospho-4-(cytidine 5'-diphospho)-2-C-methyl-D-erythritol <=> 2-C-Methyl-D-erythritol 2,4-cyclodiphosphate + CMP (R05637, EC 4.6.1.12). Catalysed by 2-C-methyl-D-erythritol 2,4-cyclodiphosphate synthase: 131248828, 131231169.
Step 6: 2-C-Methyl-D-erythritol 2,4-cyclodiphosphate => 1-Hydroxy-2-methyl-2-butenyl 4-diphosphate. 2-C-Methyl-D-erythritol 2,4-cyclodiphosphate + 2 Reduced ferredoxin <=> 1-Hydroxy-2-methyl-2-butenyl 4-diphosphate + H2O + 2 Oxidized ferredoxin (R08689, EC 1.17.7.1). Catalysed by (E)-4-hydroxy-3-methylbut-2-enyl-diphosphate synthase: 131240326. Alternatively: 1-Hydroxy-2-methyl-2-butenyl 4-diphosphate + H2O + Oxidized flavodoxin <=> 2-C-Methyl-D-erythritol 2,4-cyclodiphosphate + Reduced flavodoxin (R10859, EC 1.17.7.3). Catalysed by (E)-4-hydroxy-3-methylbut-2-enyl-diphosphate synthase: 131240326.
Step 7: 1-Hydroxy-2-methyl-2-butenyl 4-diphosphate => Isopentenyl diphosphate. 1-Hydroxy-2-methyl-2-butenyl 4-diphosphate + 2 Reduced ferredoxin + 2 H+ <=> Isopentenyl diphosphate + 2 Oxidized ferredoxin + H2O (R05884, EC 1.17.7.4). Catalysed by 4-hydroxy-3-methylbut-2-en-1-yl diphosphate reductase: 131229896.
Step 8: Isopentenyl diphosphate <=> Dimethylallyl diphosphate (R01123, EC 5.3.3.2). Catalysed by isopentenyl-diphosphate Delta-isomerase: 131246421.

Reaction sequence 2
Step 1: Acetyl-CoA <=> Acetoacetyl-CoA. 2 Acetyl-CoA <=> CoA + Acetoacetyl-CoA (R00238, EC 2.3.1.9). Catalysed by acetyl-CoA C-acetyltransferase: 131255811.
Step 2: Acetoacetyl-CoA + Acetyl-CoA => (S)-3-Hydroxy-3-methylglutaryl-CoA. (S)-3-Hydroxy-3-methylglutaryl-CoA + CoA <=> Acetyl-CoA + H2O + Acetoacetyl-CoA (R01978, EC 2.3.3.10). Catalysed by hydroxymethylglutaryl-CoA synthase: 131248465, 131225444, 131232731.
Step 3: (S)-3-Hydroxy-3-methylglutaryl-CoA => (R)-Mevalonate. (R)-Mevalonate + CoA + 2 NADP+ <=> (S)-3-Hydroxy-3-methylglutaryl-CoA + 2 NADPH + 2 H+ (R02082, EC 1.1.1.34). Catalysed by hydroxymethylglutaryl-CoA reductase (NADPH): 131219180, 131222354.
Step 4: (R)-Mevalonate => (R)-5-Phosphomevalonate. ATP + (R)-Mevalonate <=> ADP + (R)-5-Phosphomevalonate (R02245, EC 2.7.1.36). Catalysed by mevalonate kinase: 131226071.
Step 5: (R)-5-Phosphomevalonate => (R)-5-Diphosphomevalonate. ATP + (R)-5-Phosphomevalonate <=> ADP + (R)-5-Diphosphomevalonate (R03245, EC 2.7.4.2). Catalysed by phosphomevalonate kinase: 131247981, 131218691.
Step 6: (R)-5-Diphosphomevalonate => Isopentenyl diphosphate. ATP + (R)-5-Diphosphomevalonate <=> ADP + Orthophosphate + Isopentenyl diphosphate + CO2 (R01121, EC 4.1.1.33). Catalysed by diphosphomevalonate decarboxylase: 131235641.
Step 7: Isopentenyl diphosphate <=> Dimethylallyl diphosphate. Reaction R01123 (131246421), as in step 8 of reaction sequence 1.

Reaction sequence 3
Step 1: Dimethylallyl diphosphate + Isopentenyl diphosphate => Geranyl diphosphate. Dimethylallyl diphosphate + Isopentenyl diphosphate <=> Diphosphate + Geranyl diphosphate (R01658, EC 2.5.1.1). Catalysed by farnesyl diphosphate synthase: 131257918; geranylgeranyl diphosphate synthase, type II: 131235272, 131237124, 131221316, 131221360, 131229308; geranyl diphosphate synthase: 131220742.
Step 2: Geranyl diphosphate + Isopentenyl diphosphate => trans,trans-Farnesyl diphosphate. Geranyl diphosphate + Isopentenyl diphosphate <=> Diphosphate + trans,trans-Farnesyl diphosphate (R02003, EC 2.5.1.10). Catalysed by farnesyl diphosphate synthase: 131257918; geranylgeranyl diphosphate synthase, type II: 131235272, 131237124, 131221316, 131221360, 131229308.
Step 3: trans,trans-Farnesyl diphosphate + Isopentenyl diphosphate => Geranylgeranyl diphosphate. trans,trans-Farnesyl diphosphate + Isopentenyl diphosphate <=> Diphosphate + Geranylgeranyl diphosphate (R02061, EC 2.5.1.29). Catalysed by geranylgeranyl diphosphate synthase, type II: 131235272, 131237124, 131221316, 131221360, 131229308.

Further reactions
Isopentenyl phosphate => Isopentenyl diphosphate. ATP + Isopentenyl phosphate <=> ADP + Isopentenyl diphosphate (R10093, EC 2.7.4.26). Catalysed by isopentenyl phosphate kinase: 131228538.
Dimethylallyl diphosphate => Isoprene. Dimethylallyl diphosphate <=> Isoprene + Diphosphate (R08199, EC 4.2.3.27). Catalysed by isoprene synthase: 131220240, 131237670.
1-Hydroxy-2-methyl-2-butenyl 4-diphosphate => Dimethylallyl diphosphate. Dimethylallyl diphosphate + 2 Oxidized ferredoxin + H2O <=> 1-Hydroxy-2-methyl-2-butenyl 4-diphosphate + 2 Reduced ferredoxin + 2 H+ (R08210, EC 1.17.7.4). Catalysed by 4-hydroxy-3-methylbut-2-en-1-yl diphosphate reductase: 131229896.
Geranyl diphosphate => all-trans-Nonaprenyl diphosphate. Geranyl diphosphate + 7 Isopentenyl diphosphate <=> all-trans-Nonaprenyl diphosphate + 7 Diphosphate (R09250, EC 2.5.1.84). Catalysed by all-trans-nonaprenyl-diphosphate synthase: 131245602.
trans,trans-Farnesyl diphosphate => ditrans,polycis-Polyprenyl diphosphate. trans,trans-Farnesyl diphosphate + n Isopentenyl diphosphate <=> ditrans,polycis-Polyprenyl diphosphate + n Diphosphate (R05556, EC 2.5.1.87). Catalysed by ditrans,polycis-polyprenyl diphosphate synthase: 131250151, 131252511, 131226040, 131228573, 131229322, 131258407, 131245619.
(2E,6E)-Farnesol => trans,trans-Farnesyl phosphate. (2E,6E)-Farnesol + CTP <=> trans,trans-Farnesyl phosphate + CDP (R09849, EC 2.7.1.216). Catalysed by farnesol kinase: 131253393.
trans,trans-Farnesyl diphosphate => S-Farnesyl protein. trans,trans-Farnesyl diphosphate + Protein-cysteine <=> S-Farnesyl protein + Diphosphate (R09844, EC 2.5.1.58). Catalysed by protein farnesyltransferase subunit beta: 131217686; protein farnesyltransferase/geranylgeranyltransferase type-1 subunit alpha: 131240105.
S-Farnesyl protein => Protein C-terminal S-farnesyl-L-cysteine. S-Farnesyl protein + H2O <=> Protein C-terminal S-farnesyl-L-cysteine + Peptide (R09845, EC 3.4.24.84). Catalysed by STE24 endopeptidase: 131234042; intramembrane prenyl-peptidase: 131234488.
Protein C-terminal S-farnesyl-L-cysteine => Protein C-terminal S-farnesyl-L-cysteine methyl ester. S-Adenosyl-L-methionine + Protein C-terminal S-farnesyl-L-cysteine <=> S-Adenosyl-L-homocysteine + Protein C-terminal S-farnesyl-L-cysteine methyl ester (R04496, EC 2.1.1.100). Catalysed by protein-S-isoprenylcysteine O-methyltransferase: 131256711.
Protein C-terminal S-farnesyl-L-cysteine methyl ester => Protein C-terminal S-farnesyl-L-cysteine. Protein C-terminal S-farnesyl-L-cysteine + Methanol <=> Protein C-terminal S-farnesyl-L-cysteine methyl ester + H2O (R09846, EC 3.1.1.-). Catalysed by prenylcysteine alpha-carboxyl methylesterase: 131234325.
Farnesylcysteine => 2-trans,6-trans-Farnesal. Farnesylcysteine + Oxygen + H2O <=> 2-trans,6-trans-Farnesal + L-Cysteine + Hydrogen peroxide (R09562, EC 1.8.3.5, 1.8.3.6). Catalysed by prenylcysteine oxidase / farnesylcysteine lyase: 131242666.
(2E,6E)-Farnesol <=> 2-trans,6-trans-Farnesal. (2E,6E)-Farnesol + NAD+ <=> 2-trans,6-trans-Farnesal + NADH + H+ (R10412, EC 1.1.1.354). Catalysed by NAD+-dependent farnesol dehydrogenase: 131236061.
Geranylgeranyl diphosphate => Phytyl diphosphate. Geranylgeranyl diphosphate + 3 H+ + 3 NADPH <=> Phytyl diphosphate + 3 NADP+ (R02063, EC 1.3.1.83). Catalysed by geranylgeranyl diphosphate/geranylgeranyl-bacteriochlorophyllide a reductase: 131226795, 131242072.
Geranylgeranyl diphosphate => all-trans-Nonaprenyl diphosphate. Geranylgeranyl diphosphate + 5 Isopentenyl diphosphate <=> all-trans-Nonaprenyl diphosphate + 5 Diphosphate (R09251, EC 2.5.1.85). Catalysed by all-trans-nonaprenyl-diphosphate synthase: 131245602.

Name of this pathway: Terpenoid backbone biosynthesis - Magnolia sinica
KEGG pathway msin00900
Class: Metabolism > Metabolism of terpenoids and polyketides

Modules complete in this genome
C10-C20 isoprenoid biosynthesis, bacteria (M00364)
C10-C20 isoprenoid biosynthesis, plants (M00366)
C5 isoprenoid biosynthesis, mevalonate pathway (M00095)
C5 isoprenoid biosynthesis, non-mevalonate pathway (M00096)
